Organism: Paenisporosarcina cavernae. Proteins placed by automatic annotation (unreviewed entries).

Member: ribonucleoside-diphosphate reductase (EC 1.17.4.1). Genes: D3873_11105 (A0A385YUX6), D3873_11100 (A0A385YXP6)
  a 2'-deoxyribonucleoside 5'-diphosphate + [thioredoxin]-disulfide + H2O = a ribonucleoside 5'-diphosphate + [thioredoxin]-dithiol [RHEA:23252]

Pathway: DNA replication (genetic information processing) in Paenisporosarcina cavernae.
